Organism: Amycolatopsis thailandensis. Proteins placed by automatic annotation (unreviewed entries).

Member: ribonucleoside-diphosphate reductase (EC 1.17.4.1). Genes: CFP71_13205 (A0A229SBV0), CFP71_13210 (A0A229SC78)
  a 2'-deoxyribonucleoside 5'-diphosphate + [thioredoxin]-disulfide + H2O = a ribonucleoside 5'-diphosphate + [thioredoxin]-dithiol [RHEA:23252]

Pathway: DNA replication (genetic information processing) in Amycolatopsis thailandensis.
